One subsystem of EMBL GEMs Mycobacterium arosiense ATCC BAA 1401 DSM 45069, a genome-scale metabolic model of Mycobacterium arosiense ATCC BAA 1401 DSM 45069: 6 reactions and 4 genes.
The model file names no subsystems; reactions are grouped by the subsystem or pathway that their identifiers have in BiGG, VMH, KEGG or MetaCyc, so a group may be only a fragment of its pathway.

1. Lysine oxygenase, EC 1.13.12.2
   L-Lysine + O2 -> CO2 + H+ + H2O + 5-Aminopentanamide  (cytosol)

2. APENTAMAH, EC 3.5.1.30
   H2O + 5-Aminopentanamide -> 5-Aminopentanoate + Ammonia  (cytosol)
   Genes: WP_083065234.1

3. 5-aminopentanoate:2-oxoglutarate aminotransferase, EC 2.6.1.48
   2-Oxoglutarate + 5-Aminopentanoate <-> L-Glutamate + 5-Oxopentanoate  (cytosol)

4. Glutarate-semialdehyde:NAD+ oxidoreductase, EC 1.2.1.20
   H2O + NAD+ + 5-Oxopentanoate -> 2 H+ + NADH + Glutarate  (cytosol)
   Genes: WP_083063576.1 or WP_083065840.1

5. Glutaryl-CoA synthetase, EC 6.2.1.6
   ATP + CoA + Glutarate -> ADP + Phosphate + Glutaryl-CoA  (cytosol)

6. Glutaryl-CoA dehydrogenase (citosol), EC 1.3.99.7
   FAD + H+ + Glutaryl-CoA -> Crotonoyl-CoA + CO2 + FADH2  (cytosol)
   Genes: WP_083064222.1

Genes: WP_083065234.1, WP_083064222.1, WP_083063576.1, WP_083065840.1

Subsystem: Lysine metabolism